# Toluene degradation - Boseongicola sp. MH-Pat-all_autometa_1-3
KEGG pathway bosg00623
Organism: Boseongicola sp. MH-Pat-all_autometa_1-3 (Prokaryotes > Bacteria > Alphaproteobacteria > Boseongicola)
Genes are placed on KEGG's reference pathway by orthology. The organism may not use every step.
Only part of this genome's gene assignments is listed here.
Class: Metabolism > Xenobiotics biodegradation and metabolism

Reactions:
3-Methyl-cis,cis-hexadienedioate => 4-Methylmuconolactone. 4-Methylmuconolactone <=> 3-Methyl-cis,cis-hexadienedioate (R05300, EC 5.5.1.1). Catalysed by muconate cycloisomerase: GKR98_06915.
3-Methyl-cis,cis-hexadienedioate <=> 3-Methylmuconolactone (R09229, EC 5.5.1.1). Catalysed by muconate cycloisomerase: GKR98_06915.
